Lipid metabolism > fatty acid biosynthesis > citrate shuttle > ATP-dependent citrate lyase heterodimer > beta chain
Marchantia polymorpha, MapMan bin assignment (PLAZA 5.0)

Identifier: 5.1.1.2.2
Parent bin: Lipid metabolism > fatty acid biosynthesis > citrate shuttle > ATP-dependent citrate lyase heterodimer

Genes assigned to this bin (2):
- Mapoly0083s0041
- Mapoly0071s0012
